Organism: Coffea canephora
Source: MapMan bin assignment (PLAZA 5.0)

Component SPT16 (2):
Cc02_g35610, Cc02_g35560

Component SSRP (2):
Cc07_g03050, Cc07_g03060

MapMan bin: Chromatin organisation > histone chaperone activities > FACT histone chaperone complex
Identifier: 12.2.2
Parent bin: Chromatin organisation > histone chaperone activities
Child terms with annotated genes: Chromatin organisation > histone chaperone activities > FACT histone chaperone complex > component SPT16 (2); Chromatin organisation > histone chaperone activities > FACT histone chaperone complex > component SSRP (2)
